A KEGG organism pathway
Organism: Tremella mesenterica (Eukaryotes > Fungi > Basidiomycetes > Tremellomycetes)
Projected from a reference pathway through KEGG orthologs, so not all of it need apply to this organism.

## Reactions
  3-Cyano-L-alanine => gamma-Glutamyl-beta-cyanoalanine. 3-Cyano-L-alanine + L-Glutamate <=> gamma-Glutamyl-beta-cyanoalanine + H2O (R03970, EC 2.3.2.2). Catalysed by gamma-glutamyltranspeptidase / glutathione hydrolase: TREMEDRAFT_41531, TREMEDRAFT_67823; gamma-glutamyltranspeptidase / glutathione hydrolase / leukotriene-C4 hydrolase: TREMEDRAFT_69149.
  3-Aminopropiononitrile => gamma-Glutamyl-beta-aminopropiononitrile. 3-Aminopropiononitrile + L-Glutamate <=> gamma-Glutamyl-beta-aminopropiononitrile + H2O (R03971, EC 2.3.2.2). Catalysed by gamma-glutamyltranspeptidase / glutathione hydrolase: TREMEDRAFT_41531, TREMEDRAFT_67823; gamma-glutamyltranspeptidase / glutathione hydrolase / leukotriene-C4 hydrolase: TREMEDRAFT_69149.
  Dhurrin => (S)-4-Hydroxymandelonitrile. Dhurrin + H2O <=> (S)-4-Hydroxymandelonitrile + beta-D-Glucose (R10035, EC 3.2.1.21). Catalysed by beta-glucosidase: TREMEDRAFT_41754.
  Glycine <=> L-Serine. 5,10-Methylenetetrahydrofolate + Glycine + H2O <=> Tetrahydrofolate + L-Serine (R00945, EC 2.1.2.1). Catalysed by glycine hydroxymethyltransferase: TREMEDRAFT_56379.
  Prunasin => Mandelonitrile. Prunasin + H2O <=> Mandelonitrile + D-Glucose (R02558, EC 3.2.1.21). Catalysed by beta-glucosidase: TREMEDRAFT_41754.
  Amygdalin => Prunasin. Prunasin + D-Glucose <=> Amygdalin + H2O (R02985, EC 3.2.1.21). Catalysed by beta-glucosidase: TREMEDRAFT_41754.
  Lotaustralin => (2R)-2-Hydroxy-2-methylbutanenitrile. Lotaustralin + H2O <=> (2R)-2-Hydroxy-2-methylbutanenitrile + beta-D-Glucose (R10039, EC 3.2.1.21). Catalysed by beta-glucosidase: TREMEDRAFT_41754.
  Linamarin => Acetone cyanohydrin. Linamarin + H2O <=> Acetone cyanohydrin + beta-D-Glucose (R10040, EC 3.2.1.21). Catalysed by beta-glucosidase: TREMEDRAFT_41754.

## Compounds on the reference map, across all species
Ammonia; Glycine; L-Aspartate; L-Serine; L-Phenylalanine; L-Tyrosine; L-Cysteine; L-Asparagine; L-Valine; Glutamate; L-Isoleucine; Formamide; Mandelonitrile; Prunasin; Hydrogen cyanide; Alanine; Linamarin; 3-Cyano-L-alanine; Acetone cyanohydrin; N-Hydroxy-L-tyrosine; (E)-2-Methylpropanal oxime; (S)-4-Hydroxymandelonitrile; (E)-4-Hydroxyphenylacetaldoxime; Dhurrin; 3-Aminopropiononitrile; gamma-Glutamyl-beta-cyanoalanine; alpha-Aminopropiononitrile; gamma-Amino-gamma-cyanobutanoate; gamma-Glutamyl-beta-aminopropiononitrile; Amygdalin; Lotaustralin; N,N-Dihydroxy-L-tyrosine; Phenylacetonitrile; (Z)-Phenylacetaldehyde oxime; (2R)-2-Hydroxy-2-methylbutanenitrile; (E)-2-Methylbutanal oxime; N-Hydroxy-L-phenylalanine; (E)-Phenylacetaldoxime; N,N-Dihydroxy-L-phenylalanine; N-Hydroxy-L-isoleucine; N,N-Dihydroxy-L-isoleucine; (Z)-2-Methylbutanal oxime; N-Hydroxy-L-valine; N,N-Dihydroxy-L-valine; (Z)-2-Methylpropanal oxime

This pathway is Cyanoamino acid metabolism - Tremella mesenterica.
KEGG pathway tms00460
Class: Metabolism > Metabolism of other amino acids

## Related pathways
  Alanine, aspartate and glutamate metabolism; Glycine, serine and threonine metabolism; Cysteine and methionine metabolism; Valine, leucine and isoleucine biosynthesis; Tyrosine metabolism; Phenylalanine metabolism; beta-Alanine metabolism; Selenocompound metabolism; D-Amino acid metabolism; Glutathione metabolism; Nitrogen metabolism
